Organism: Glossina austeni. Proteins placed by automatic annotation (unreviewed entries).

Sub-pathway: N-acetyl-alpha-D-glucosamine 1-phosphate from alpha-D-glucosamine 6-phosphate (route I)
Step 1 of 2: glucosamine-phosphate N-acetyltransferase (EC 2.3.1.4). Genes: GAUT011849 (A0A1A9UQ74)
  D-glucosamine 6-phosphate + acetyl-CoA = N-acetyl-D-glucosamine 6-phosphate + CoA + H(+) [RHEA:10292]
Step 2 of 2: phosphoacetylglucosamine mutase (EC 5.4.2.3). Genes: GAUT014984 (A0A1A9UTQ9)
  N-acetyl-alpha-D-glucosamine 1-phosphate = N-acetyl-D-glucosamine 6-phosphate [RHEA:23804]

Sub-pathway: alpha-D-glucosamine 6-phosphate from D-fructose 6-phosphate
Step 1 of 1: glutamine--fructose-6-phosphate transaminase (isomerizing) (EC 2.6.1.16). Genes: GAUT003355 (A0A1A9UFN6), GAUT039490 (A0A1A9VJQ8)
  D-fructose 6-phosphate + L-glutamine = D-glucosamine 6-phosphate + L-glutamate [RHEA:13237]

Pathway: UDP-N-acetyl-alpha-D-glucosamine biosynthesis (nucleotide-sugar biosynthesis) in Glossina austeni.
